A KEGG organism pathway
Organism: Trichoplax adhaerens (placozoan) (Eukaryotes > Animals > other Eumetazoa > Placozoans)
Derived from the reference map by orthology, which does not show that the pathway is active here.

## Reaction sequence 1
Step 1: beta-D-Glucose 6-phosphate => D-Glucono-1,5-lactone 6-phosphate. beta-D-Glucose 6-phosphate + NADP+ <=> D-Glucono-1,5-lactone 6-phosphate + NADPH + H+ (R02736, EC 1.1.1.363, 1.1.1.49). Catalysed by glucose-6-phosphate 1-dehydrogenase: TRIADDRAFT_24087; hexose-6-phosphate dehydrogenase: TRIADDRAFT_20384. Alternatively: beta-D-Glucose 6-phosphate + NAD+ <=> D-Glucono-1,5-lactone 6-phosphate + NADH + H+ (R10907, EC 1.1.1.363). Catalysed by glucose-6-phosphate 1-dehydrogenase: TRIADDRAFT_24087.
Step 2: D-Glucono-1,5-lactone 6-phosphate => 6-Phospho-D-gluconate. D-Glucono-1,5-lactone 6-phosphate + H2O <=> 6-Phospho-D-gluconate (R02035, EC 3.1.1.31). Catalysed by 6-phosphogluconolactonase: TRIADDRAFT_23609; hexose-6-phosphate dehydrogenase: TRIADDRAFT_20384.
Step 3: 6-Phospho-D-gluconate => D-Ribulose 5-phosphate. 6-Phospho-D-gluconate + NADP+ <=> D-Ribulose 5-phosphate + CO2 + NADPH + H+ (R01528, EC 1.1.1.44). Catalysed by 6-phosphogluconate dehydrogenase: TRIADDRAFT_64046. Alternatively: 6-Phospho-D-gluconate + NAD+ <=> D-Ribulose 5-phosphate + CO2 + NADH + H+ (R10221, EC 1.1.1.343). Catalysed by 6-phosphogluconate dehydrogenase: TRIADDRAFT_64046.
Step 4: D-Ribulose 5-phosphate <=> D-Xylulose 5-phosphate (R01529, EC 5.1.3.1). Catalysed by ribulose-phosphate 3-epimerase: TRIADDRAFT_21066.
Step 5: From the product of step 3: D-Ribulose 5-phosphate <=> D-Ribose 5-phosphate. D-Ribose 5-phosphate <=> D-Ribulose 5-phosphate (R01056, EC 5.3.1.6). Catalysed by ribose 5-phosphate isomerase A: TRIADDRAFT_58573.
Step 6: D-Ribose 5-phosphate + D-Xylulose 5-phosphate <=> Sedoheptulose 7-phosphate + D-Glyceraldehyde 3-phosphate. Sedoheptulose 7-phosphate + D-Glyceraldehyde 3-phosphate <=> D-Ribose 5-phosphate + D-Xylulose 5-phosphate (R01641, EC 2.2.1.1). Catalysed by transketolase: TRIADDRAFT_37809.
Step 7: Sedoheptulose 7-phosphate + D-Glyceraldehyde 3-phosphate <=> D-Erythrose 4-phosphate + D-Fructose 6-phosphate (R08575, EC 2.2.1.2). Catalysed by transaldolase: TRIADDRAFT_38460.
Step 8: D-Erythrose 4-phosphate + D-Xylulose 5-phosphate <=> D-Fructose 6-phosphate + D-Glyceraldehyde 3-phosphate. D-Fructose 6-phosphate + D-Glyceraldehyde 3-phosphate <=> D-Erythrose 4-phosphate + D-Xylulose 5-phosphate (R01067, EC 2.2.1.1). Catalysed by transketolase: TRIADDRAFT_37809.
Step 9: D-Fructose 6-phosphate <=> alpha-D-Glucose 6-phosphate. alpha-D-Glucose 6-phosphate <=> D-Fructose 6-phosphate (R13199, EC 5.3.1.9). Catalysed by glucose-6-phosphate isomerase: TRIADDRAFT_19465.
Step 10: alpha-D-Glucose 6-phosphate <=> beta-D-Glucose 6-phosphate (R02739, EC 5.3.1.9). Catalysed by glucose-6-phosphate isomerase: TRIADDRAFT_19465.

## Further reactions
- D-Fructose 6-phosphate => D-Fructose 1,6-bisphosphate. ATP + D-Fructose 6-phosphate <=> ADP + D-Fructose 1,6-bisphosphate (R00756, EC 2.7.1.11). Catalysed by 6-phosphofructokinase 1: TRIADDRAFT_28803.
- D-Fructose 1,6-bisphosphate <=> D-Glyceraldehyde 3-phosphate. D-Fructose 1,6-bisphosphate <=> Glycerone phosphate + D-Glyceraldehyde 3-phosphate (R01068, EC 4.1.2.13). Catalysed by fructose-bisphosphate aldolase, class I: TRIADDRAFT_38271.
- D-Ribose 5-phosphate <=> 5-Phospho-alpha-D-ribose 1-diphosphate. ATP + D-Ribose 5-phosphate <=> AMP + 5-Phospho-alpha-D-ribose 1-diphosphate (R01049, EC 2.7.6.1). Catalysed by ribose-phosphate pyrophosphokinase: TRIADDRAFT_25357.
- D-Fructose 1,6-bisphosphate => D-Fructose 6-phosphate. D-Fructose 1,6-bisphosphate + H2O <=> D-Fructose 6-phosphate + Orthophosphate (R00762, EC 3.1.3.11). Catalysed by fructose-1,6-bisphosphatase I: TRIADDRAFT_37385.
- alpha-D-Glucose 6-phosphate <=> beta-D-Fructose 6-phosphate (R02740, EC 5.3.1.9). Catalysed by glucose-6-phosphate isomerase: TRIADDRAFT_19465.
- D-Glycerate => 2-Phospho-D-glycerate. D-Glycerate + ATP <=> 2-Phospho-D-glycerate + ADP (R08572, EC 2.7.1.165). Catalysed by glycerate 2-kinase: TRIADDRAFT_25450.
- D-Glucono-1,5-lactone => D-Gluconic acid. D-Glucono-1,5-lactone + H2O <=> D-Gluconic acid (R01519, EC 3.1.1.17). Catalysed by gluconolactonase: TRIADDRAFT_54463.
- D-Ribose <=> D-Ribose 5-phosphate. ATP + D-Ribose <=> ADP + D-Ribose 5-phosphate (R01051, EC 2.7.1.15). Catalysed by ribokinase: TRIADDRAFT_38171.
- alpha-D-Ribose 1-phosphate <=> D-Ribose 5-phosphate (R01057, EC 5.4.2.2, 5.4.2.7). Catalysed by phosphoglucomutase: TRIADDRAFT_29275; phosphoglucomutase / phosphopentomutase: TRIADDRAFT_26086.
- Sedoheptulose => Sedoheptulose 7-phosphate. ATP + Sedoheptulose <=> ADP + Sedoheptulose 7-phosphate (R01844, EC 2.7.1.14). Catalysed by sedoheptulokinase: TRIADDRAFT_18186.
- 2-Deoxy-D-ribose 1-phosphate <=> 2-Deoxy-D-ribose 5-phosphate (R02749, EC 5.4.2.7). Catalysed by phosphoglucomutase / phosphopentomutase: TRIADDRAFT_26086.
- 2-Deoxy-D-ribose 5-phosphate <=> D-Glyceraldehyde 3-phosphate. 2-Deoxy-D-ribose 5-phosphate <=> D-Glyceraldehyde 3-phosphate + Acetaldehyde (R01066, EC 4.1.2.4). Catalysed by deoxyribose-phosphate aldolase: TRIADDRAFT_24107, TRIADDRAFT_55853.
- Deoxyribose <=> 2-Deoxy-D-ribose 5-phosphate. 2-Deoxy-D-ribose 5-phosphate + ADP <=> Deoxyribose + ATP (R02750, EC 2.7.1.15). Catalysed by ribokinase: TRIADDRAFT_38171.

Name of this pathway: Pentose phosphate pathway - Trichoplax adhaerens (placozoan)
KEGG pathway tad00030
Class: Metabolism > Carbohydrate metabolism

The pentose phosphate pathway is a process of glucose turnover that produces NADPH as reducing equivalents and pentoses as essential parts of nucleotides. There are two different phases in the pathway. One is irreversible oxidative phase in which glucose-6P is converted to ribulose-5P by oxidative decarboxylation, and NADPH is generated. The other is reversible non-oxidative phase in which phosphorylated sugars are interconverted to generate xylulose-5P, ribulose-5P, and ribose-5P. Phosphoribosyl pyrophosphate (PRPP) formed from ribose-5P is an activated compound used in the biosynthesis of histidine and purine/pyrimidine nucleotides. This pathway map also shows the Entner-Doudoroff pathway where 6-P-gluconate is dehydrated and then cleaved into pyruvate and glyceraldehyde-3P.

## Modules complete in this genome
- Pentose phosphate pathway (Pentose phosphate cycle) (M00004)
- PRPP biosynthesis, ribose-5P => PRPP (M00005)
- Pentose phosphate pathway, oxidative phase, glucose-6P => ribulose-5P (M00006)
- Pentose phosphate pathway, non-oxidative phase, fructose-6P => ribose-5P (M00007)
